Glycogen biosynthesis in Anopheles epiroticus

Class: Glycan biosynthesis. Proteins placed by automatic annotation (unreviewed entries).

Member: glycogen(starch) synthase (EC 2.4.1.11). Genes: AEPI000180 (A0A182NZU9)
  [(1->4)-alpha-D-glucosyl](n) + UDP-alpha-D-glucose = [(1->4)-alpha-D-glucosyl](n+1) + UDP + H(+) [RHEA:18549]
Member: UTP--glucose-1-phosphate uridylyltransferase (EC 2.7.7.9). Genes: AEPI009658 (A0A182PRS3)
  alpha-D-glucose 1-phosphate + UTP + H(+) = UDP-alpha-D-glucose + diphosphate [RHEA:19889]
